Polypeptide chain elongation in Nocardia stercoris

Class: Protein biosynthesis. Proteins placed by automatic annotation (unreviewed entries).

Other members. Genes: efp (EBN03_21540, A0A3M2KYV7)
